A KEGG organism pathway
Organism: Scylla paramamosain (green mud crab) (Eukaryotes > Animals > other Arthropods > Crustaceans)
Projected from a reference pathway through KEGG orthologs, so not all of it need apply to this organism.
Only part of this genome's gene assignments is listed here.

Reactions:
  2-Oxo-3-hydroxy-4-phosphobutanoate <=> O-Phospho-4-hydroxy-L-threonine. O-Phospho-4-hydroxy-L-threonine + 2-Oxoglutarate <=> 2-Oxo-3-hydroxy-4-phosphobutanoate + L-Glutamate (R05085, EC 2.6.1.52). Catalysed by phosphoserine aminotransferase: 135103534.
  Pyridoxine phosphate => Pyridoxal phosphate. Pyridoxine phosphate + Oxygen <=> Hydrogen peroxide + Pyridoxal phosphate (R00278, EC 1.4.3.5). Catalysed by pyridoxamine 5'-phosphate oxidase: 135115821.
  Pyridoxal => Pyridoxal phosphate. ATP + Pyridoxal <=> ADP + Pyridoxal phosphate (R00174, EC 2.7.1.35). Catalysed by pyridoxine kinase: 135113707.
  Pyridoxal phosphate => Pyridoxal. Pyridoxal phosphate + H2O <=> Pyridoxal + Orthophosphate (R00173, EC 3.1.3.74). Catalysed by pyridoxal phosphatase: 135092979; pyridoxal phosphate phosphatase PHOSPHO2: 135108450.
  Pyridoxine <=> Pyridoxal. Pyridoxine + Oxygen <=> Pyridoxal + Hydrogen peroxide (R01711, EC 1.4.3.5). Catalysed by pyridoxamine 5'-phosphate oxidase: 135115821.
  Pyridoxine => Pyridoxine phosphate. ATP + Pyridoxine <=> ADP + Pyridoxine phosphate (R01909, EC 2.7.1.35). Catalysed by pyridoxine kinase: 135113707.
  Pyridoxine phosphate => Pyridoxine. Pyridoxine + Orthophosphate <=> Pyridoxine phosphate + H2O (R01911, EC 3.1.3.74). Catalysed by pyridoxal phosphatase: 135092979; pyridoxal phosphate phosphatase PHOSPHO2: 135108450.
  Pyridoxamine phosphate => Pyridoxal phosphate. Pyridoxamine phosphate + H2O + Oxygen <=> Pyridoxal phosphate + Ammonia + Hydrogen peroxide (R00277, EC 1.4.3.5). Catalysed by pyridoxamine 5'-phosphate oxidase: 135115821.
  Pyridoxamine <=> Pyridoxal. Pyridoxamine + H2O + Oxygen <=> Pyridoxal + Ammonia + Hydrogen peroxide (R01710, EC 1.4.3.5). Catalysed by pyridoxamine 5'-phosphate oxidase: 135115821.
  Pyridoxamine => Pyridoxamine phosphate. ATP + Pyridoxamine <=> ADP + Pyridoxamine phosphate (R02493, EC 2.7.1.35). Catalysed by pyridoxine kinase: 135113707.
  Pyridoxamine phosphate => Pyridoxamine. Pyridoxamine + Orthophosphate <=> Pyridoxamine phosphate + H2O (R02494, EC 3.1.3.74). Catalysed by pyridoxal phosphatase: 135092979; pyridoxal phosphate phosphatase PHOSPHO2: 135108450.

The pathway described above: Vitamin B6 metabolism - Scylla paramamosain (green mud crab)
KEGG pathway sprm00750
Class: Metabolism > Metabolism of cofactors and vitamins
